Organism: Brachypodium distachyon
Source: MapMan bin assignment (PLAZA 5.0)

MATE family (49):
Bradi1g00272 Bradi1g34656 Bradi2g16223 Bradi3g60831 Bradi4g07594 Bradi4g07598 Bradi5g07146 LOC100821042 LOC100821056 LOC100821429 LOC100821579 LOC100822136 LOC100822819 LOC100824033 LOC100824345 LOC100825239 LOC100825266 LOC100825527 LOC100825572 LOC100825839 LOC100826030 LOC100827770 LOC100830745 LOC100831075 LOC100831696
LOC100832071 LOC100833557 LOC100833664 LOC100833976 LOC100834073 LOC100834606 LOC100834801 LOC100835787 LOC100835982 LOC100836099 LOC100836717 LOC100839463 LOC100839943 LOC100840016 LOC100840460 LOC100841868 LOC100842762 LOC100842847 LOC100842855 LOC100845763 LOC100846014 LOC100846516 LOC100846719 LOC104582101

Lipid-linked oligosaccharide transporter (1):
- LOC100821683 (protein RFT1 homolog)

MapMan bin: Solute transport > carrier-mediated transport > MOP superfamily
Identifier: 24.2.4
Parent bin: Solute transport > carrier-mediated transport
Child terms with annotated genes: Solute transport > carrier-mediated transport > MOP superfamily > MATE family (49); Solute transport > carrier-mediated transport > MOP superfamily > lipid-linked oligosaccharide transporter (RFT) (1)
